A KEGG organism pathway
Organism: Methyloraptor flagellatus (Prokaryotes > Bacteria > Alphaproteobacteria > Methyloraptor)
The steps and any description are KEGG's general ones. This genome's genes are matched to them by orthology.
Only part of this genome's gene assignments is listed here.

Reaction sequence 1 (genes listed for only part of it)
Step 1: 5-Phospho-alpha-D-ribose 1-diphosphate + L-Glutamine => 5-Phosphoribosylamine. 5-Phosphoribosylamine + Diphosphate + L-Glutamate <=> L-Glutamine + 5-Phospho-alpha-D-ribose 1-diphosphate + H2O (R01072, EC 2.4.2.14). Catalysed by amidophosphoribosyltransferase: purF (ABS361_10865).
Step 2: 5-Phosphoribosylamine => 5'-Phosphoribosylglycinamide. ATP + 5-Phosphoribosylamine + Glycine <=> ADP + Orthophosphate + 5'-Phosphoribosylglycinamide (R04144, EC 6.3.4.13). Catalysed by phosphoribosylamine---glycine ligase: purD (ABS361_13800).
Step 3: 5'-Phosphoribosylglycinamide => 5'-Phosphoribosyl-N-formylglycinamide. 10-Formyltetrahydrofolate + 5'-Phosphoribosylglycinamide <=> Tetrahydrofolate + 5'-Phosphoribosyl-N-formylglycinamide (R04325, EC 2.1.2.2). Catalysed by phosphoribosylglycinamide formyltransferase 1: purN (ABS361_07850).
Step 4: 5'-Phosphoribosyl-N-formylglycinamide => 2-(Formamido)-N1-(5'-phosphoribosyl)acetamidine. ATP + 5'-Phosphoribosyl-N-formylglycinamide + L-Glutamine + H2O <=> ADP + Orthophosphate + 2-(Formamido)-N1-(5'-phosphoribosyl)acetamidine + L-Glutamate (R04463, EC 6.3.5.3). Catalysed by phosphoribosylformylglycinamidine synthase subunit PurS: purS (ABS361_03830); phosphoribosylformylglycinamidine synthase subunit PurQ / glutaminase: purQ (ABS361_03825); phosphoribosylformylglycinamidine synthase subunit PurL: purL (ABS361_03815).
Step 5: 2-(Formamido)-N1-(5'-phosphoribosyl)acetamidine => Aminoimidazole ribotide. ATP + 2-(Formamido)-N1-(5'-phosphoribosyl)acetamidine <=> ADP + Orthophosphate + Aminoimidazole ribotide (R04208, EC 6.3.3.1). Catalysed by phosphoribosylformylglycinamidine cyclo-ligase: purM (ABS361_07845).
Step 6: Aminoimidazole ribotide => 5-Carboxyamino-1-(5-phospho-D-ribosyl)imidazole. Reaction R07404.
Step 7: 5-Carboxyamino-1-(5-phospho-D-ribosyl)imidazole <=> 1-(5-Phospho-D-ribosyl)-5-amino-4-imidazolecarboxylate (R07405, EC 5.4.99.18). Catalysed by 5-(carboxyamino)imidazole ribonucleotide mutase: purE (ABS361_00280).
Step 8: 1-(5-Phospho-D-ribosyl)-5-amino-4-imidazolecarboxylate <=> 1-(5'-Phosphoribosyl)-5-amino-4-(N-succinocarboxamide)-imidazole. ATP + 1-(5-Phospho-D-ribosyl)-5-amino-4-imidazolecarboxylate + L-Aspartate <=> ADP + Orthophosphate + 1-(5'-Phosphoribosyl)-5-amino-4-(N-succinocarboxamide)-imidazole (R04591, EC 6.3.2.6). Catalysed by phosphoribosylaminoimidazole-succinocarboxamide synthase: purC (ABS361_03845).
Step 9: 1-(5'-Phosphoribosyl)-5-amino-4-(N-succinocarboxamide)-imidazole <=> 1-(5'-Phosphoribosyl)-5-amino-4-imidazolecarboxamide. 1-(5'-Phosphoribosyl)-5-amino-4-(N-succinocarboxamide)-imidazole <=> Fumarate + 1-(5'-Phosphoribosyl)-5-amino-4-imidazolecarboxamide (R04559, EC 4.3.2.2). Catalysed by adenylosuccinate lyase: purB (ABS361_03875).
Step 10: 1-(5'-Phosphoribosyl)-5-amino-4-imidazolecarboxamide => 1-(5'-Phosphoribosyl)-5-formamido-4-imidazolecarboxamide. 10-Formyltetrahydrofolate + 1-(5'-Phosphoribosyl)-5-amino-4-imidazolecarboxamide <=> Tetrahydrofolate + 1-(5'-Phosphoribosyl)-5-formamido-4-imidazolecarboxamide (R04560, EC 2.1.2.3). Catalysed by phosphoribosylaminoimidazolecarboxamide formyltransferase / IMP cyclohydrolase: purH (ABS361_19675).
Step 11: 1-(5'-Phosphoribosyl)-5-formamido-4-imidazolecarboxamide <=> IMP. IMP + H2O <=> 1-(5'-Phosphoribosyl)-5-formamido-4-imidazolecarboxamide (R01127, EC 3.5.4.10). Catalysed by phosphoribosylaminoimidazolecarboxamide formyltransferase / IMP cyclohydrolase: purH.

Reaction sequence 2
Step 1: IMP => Xanthosine 5'-phosphate. IMP + NAD+ + H2O <=> Xanthosine 5'-phosphate + NADH + H+ (R01130, EC 1.1.1.205). Catalysed by IMP dehydrogenase: guaB (ABS361_10955).
Step 2: Xanthosine 5'-phosphate => GMP. ATP + Xanthosine 5'-phosphate + Ammonia <=> AMP + Diphosphate + GMP (R01230, EC 6.3.5.2). Catalysed by GMP synthase (glutamine-hydrolysing): guaA (ABS361_10935). Alternatively: ATP + Xanthosine 5'-phosphate + L-Glutamine + H2O <=> AMP + Diphosphate + GMP + L-Glutamate (R01231, EC 6.3.5.2). Catalysed by GMP synthase (glutamine-hydrolysing): guaA.
Step 3: GMP <=> GDP. ATP + GMP <=> ADP + GDP (R00332, EC 2.7.4.8). Catalysed by guanylate kinase: gmk (ABS361_10770).
Step 4: GDP <=> GTP. ATP + GDP <=> ADP + GTP (R00330, EC 2.7.4.6). Catalysed by nucleoside-diphosphate kinase: ndk (ABS361_07165).

Reaction sequence 3 (genes listed for only part of it)
Step 1: IMP => N6-(1,2-Dicarboxyethyl)-AMP. Reaction R01135.
Step 2: N6-(1,2-Dicarboxyethyl)-AMP => AMP. N6-(1,2-Dicarboxyethyl)-AMP <=> Fumarate + AMP (R01083, EC 4.3.2.2). Catalysed by adenylosuccinate lyase: purB.
Step 3: AMP <=> ADP. Reaction R00127 or R00333.
Step 4: ADP <=> ATP. ATP + NDP <=> ADP + Nucleoside triphosphate (R00331, EC 2.7.4.6). Catalysed by nucleoside-diphosphate kinase: ndk.

Reaction sequence 4 (genes listed for only part of it)
Step 1: AMP => IMP. Reaction R00181.
Step 2: IMP => Inosine. IMP + H2O <=> Inosine + Orthophosphate (R01126, EC 3.1.3.5). Catalysed by 5'/3'-nucleotidase: surE (ABS361_08565).
Step 3: From the substrate of step 1: AMP => Adenosine. AMP + H2O <=> Adenosine + Orthophosphate (R00183, EC 3.1.3.5). Catalysed by 5'/3'-nucleotidase: surE.
Step 4: Adenosine => Inosine. Adenosine + H2O <=> Inosine + Ammonia (R01560, EC 3.5.4.4). Catalysed by purine-nucleoside/S-methyl-5'-thioadenosine phosphorylase / adenosine deaminase: pgeF (ABS361_02140).
Step 5: Inosine <=> Hypoxanthine. Inosine + Orthophosphate <=> Hypoxanthine + alpha-D-Ribose 1-phosphate (R01863, EC 2.4.2.1). Catalysed by purine-nucleoside phosphorylase: ABS361_15450; purine-nucleoside/S-methyl-5'-thioadenosine phosphorylase / adenosine deaminase: pgeF.
Step 6: Hypoxanthine => Xanthine. Hypoxanthine + NAD+ + H2O <=> Xanthine + NADH + H+ (R01768, EC 1.17.1.4). Catalysed by xanthine dehydrogenase large subunit: xdhB (ABS361_14225).
Step 7: Xanthine => Urate. Xanthine + NAD+ + H2O <=> Urate + NADH + H+ (R02103, EC 1.17.1.4). Catalysed by xanthine dehydrogenase large subunit: xdhB.

Reaction sequence 5
Step 1: GMP => Guanosine. GMP + H2O <=> Guanosine + Orthophosphate (R01227, EC 3.1.3.5). Catalysed by 5'/3'-nucleotidase: surE.
Step 2: Guanosine <=> Guanine. Guanosine + Orthophosphate <=> Guanine + alpha-D-Ribose 1-phosphate (R02147, EC 2.4.2.1). Catalysed by purine-nucleoside phosphorylase: ABS361_15450; purine-nucleoside/S-methyl-5'-thioadenosine phosphorylase / adenosine deaminase: pgeF.
Step 3: Guanine => Xanthine. Guanine + H2O <=> Xanthine + Ammonia (R01676, EC 3.5.4.3). Catalysed by guanine deaminase: guaD (ABS361_14180).
Step 4: Xanthine => Urate. Reaction R02103 (xdhB), as in step 7 of reaction sequence 4.

Further reactions
* 5-Hydroxy-2-oxo-4-ureido-2,5-dihydro-1H-imidazole-5-carboxylate => (S)-Allantoin. 5-Hydroxy-2-oxo-4-ureido-2,5-dihydro-1H-imidazole-5-carboxylate <=> (S)-Allantoin + CO2 (R06604, EC 4.1.1.97). Catalysed by 2-oxo-4-hydroxy-4-carboxy-5-ureidoimidazoline decarboxylase: uraD (ABS361_14190).
* (S)-Allantoin <=> Allantoate. (S)-Allantoin + H2O <=> Allantoate (R02425, EC 3.5.2.5). Catalysed by allantoinase: puuE (ABS361_11515).
* Adenine => Hypoxanthine. Adenine + H2O <=> Hypoxanthine + Ammonia (R01244, EC 3.5.4.2). Catalysed by adenine deaminase: ade (ABS361_03985).
* Hypoxanthine => IMP. IMP + Diphosphate <=> Hypoxanthine + 5-Phospho-alpha-D-ribose 1-diphosphate (R01132, EC 2.4.2.8). Catalysed by hypoxanthine phosphoribosyltransferase: hpt (ABS361_20780).
* Adenine <=> Deoxyadenosine. Deoxyadenosine + Orthophosphate <=> Adenine + 2-Deoxy-D-ribose 1-phosphate (R02557, EC 2.4.2.1). Catalysed by purine-nucleoside phosphorylase: ABS361_15450.
* dADP <=> dATP. ATP + dADP <=> ADP + dATP (R01137, EC 2.7.4.6). Catalysed by nucleoside-diphosphate kinase: ndk.
* dAMP <=> Deoxyadenosine. dAMP + H2O <=> Deoxyadenosine + Orthophosphate (R02088, EC 3.1.3.5). Catalysed by 5'/3'-nucleotidase: surE.
* Deoxyinosine <=> Hypoxanthine. Deoxyinosine + Orthophosphate <=> Hypoxanthine + 2-Deoxy-D-ribose 1-phosphate (R02748, EC 2.4.2.1). Catalysed by purine-nucleoside phosphorylase: ABS361_15450.
* Adenosine <=> Adenine. Adenosine + Orthophosphate <=> Adenine + alpha-D-Ribose 1-phosphate (R01561, EC 2.4.2.1). Catalysed by purine-nucleoside phosphorylase: ABS361_15450; purine-nucleoside/S-methyl-5'-thioadenosine phosphorylase / adenosine deaminase: pgeF.
* Xanthine => Xanthosine 5'-phosphate. Xanthosine 5'-phosphate + Diphosphate <=> Xanthine + 5-Phospho-alpha-D-ribose 1-diphosphate (R02142, EC 2.4.2.22, 2.4.2.8). Catalysed by hypoxanthine phosphoribosyltransferase: hpt; xanthine phosphoribosyltransferase: gpt (ABS361_04145).
* Xanthosine 5'-phosphate => Xanthosine. Xanthosine 5'-phosphate + H2O <=> Xanthosine + Orthophosphate (R02719, EC 3.1.3.5). Catalysed by 5'/3'-nucleotidase: surE.
* Xanthosine <=> Xanthine. Xanthosine + Orthophosphate <=> Xanthine + alpha-D-Ribose 1-phosphate (R02297, EC 2.4.2.1). Catalysed by purine-nucleoside phosphorylase: ABS361_15450.
* Urea => HCO3- + Ammonia. Urea + 2 H2O <=> HCO3- + 2 Ammonia (R13420, EC 3.5.1.5). Catalysed by urease subunit alpha: ureC (ABS361_20570).
* ATP => AMP. ATP + H2O <=> AMP + Diphosphate (R00087, EC 3.6.1.9). Catalysed by nucleoside triphosphate diphosphatase: mazG (ABS361_07360).
* Guanine => GMP. GMP + Diphosphate <=> Guanine + 5-Phospho-alpha-D-ribose 1-diphosphate (R01229, EC 2.4.2.22, 2.4.2.8). Catalysed by hypoxanthine phosphoribosyltransferase: hpt; xanthine phosphoribosyltransferase: gpt.
* dGDP <=> dGTP. ATP + dGDP <=> ADP + dGTP (R01857, EC 2.7.4.6). Catalysed by nucleoside-diphosphate kinase: ndk.
* dGTP => dGMP. dGTP + H2O <=> dGMP + Diphosphate (R01855, EC 3.6.1.-). Catalysed by XTP/dITP diphosphohydrolase: rdgB (ABS361_17785).
* dGMP <=> Deoxyguanosine. dGMP + H2O <=> Deoxyguanosine + Orthophosphate (R01968, EC 3.1.3.5). Catalysed by 5'/3'-nucleotidase: surE.
* dGMP <=> dGDP. ATP + dGMP <=> ADP + dGDP (R02090, EC 2.7.4.8). Catalysed by guanylate kinase: gmk.
* N6-Succino-2-amino-2'-deoxyadenylate => dZMP. N6-Succino-2-amino-2'-deoxyadenylate <=> dZMP + Fumarate (R12851, EC 4.3.2.2). Catalysed by adenylosuccinate lyase: purB.
* dZMP => dZDP. dZMP + ATP <=> dZDP + ADP (R12852, EC 2.7.4.8). Catalysed by guanylate kinase: gmk.
* dZDP => dZTP. dZDP + ATP <=> dZTP + ADP (R12853, EC 2.7.4.6). Catalysed by nucleoside-diphosphate kinase: ndk.
* Deoxyguanosine <=> Guanine. Deoxyguanosine + Orthophosphate <=> Guanine + 2-Deoxy-D-ribose 1-phosphate (R01969, EC 2.4.2.1). Catalysed by purine-nucleoside phosphorylase: ABS361_15450.
* GTP => GMP. GTP + H2O <=> GMP + Diphosphate (R00426, EC 3.6.1.9). Catalysed by nucleoside triphosphate diphosphatase: mazG.
* GTP => Guanosine 3'-diphosphate 5'-triphosphate. ATP + GTP <=> AMP + Guanosine 3'-diphosphate 5'-triphosphate (R00429, EC 2.7.6.5). Catalysed by GTP diphosphokinase / guanosine-3',5'-bis(diphosphate) 3'-diphosphatase: ABS361_10600.
* Guanosine 3'-diphosphate 5'-triphosphate <=> Guanosine 3',5'-bis(diphosphate). Guanosine 3'-diphosphate 5'-triphosphate + H2O <=> Guanosine 3',5'-bis(diphosphate) + Orthophosphate (R03409, EC 3.6.1.11, 3.6.1.40). Catalysed by exopolyphosphatase / guanosine-5'-triphosphate,3'-diphosphate pyrophosphatase: ppx (ABS361_07300).
* Guanosine 3',5'-bis(diphosphate) <=> GDP. Guanosine 3',5'-bis(diphosphate) + H2O <=> GDP + Diphosphate (R00336, EC 3.1.7.2). Catalysed by GTP diphosphokinase / guanosine-3',5'-bis(diphosphate) 3'-diphosphatase: ABS361_10600.
* IDP <=> ITP. ATP + IDP <=> ADP + ITP (R00722, EC 2.7.4.6). Catalysed by nucleoside-diphosphate kinase: ndk.
* ITP => IMP. ITP + H2O <=> IMP + Diphosphate (R00720, EC 3.6.1.66). Catalysed by XTP/dITP diphosphohydrolase: rdgB; nucleoside triphosphate diphosphatase: mazG.
* alpha-D-Ribose 1-phosphate <=> D-Ribose 5-phosphate (R01057, EC 5.4.2.2). Catalysed by phosphomannomutase / phosphoglucomutase: ABS361_20530.
* XTP => Xanthosine 5'-phosphate. XTP + H2O <=> Xanthosine 5'-phosphate + Diphosphate (R02720, EC 3.6.1.66). Catalysed by XTP/dITP diphosphohydrolase: rdgB.
* dIDP <=> dITP. ATP + dIDP <=> ADP + dITP (R03530, EC 2.7.4.6). Catalysed by nucleoside-diphosphate kinase: ndk.
* dITP => 2'-Deoxyinosine 5'-phosphate. dITP + H2O <=> 2'-Deoxyinosine 5'-phosphate + Diphosphate (R03531, EC 3.6.1.66). Catalysed by XTP/dITP diphosphohydrolase: rdgB.
* 2',3'-Cyclic AMP => 3'-AMP. 2',3'-Cyclic AMP + H2O <=> 3'-AMP (R03537, EC 3.1.4.16). Catalysed by 2',3'-cyclic-nucleotide 2'-phosphodiesterase / 3'-nucleotidase: ABS361_08270.
* 3'-AMP => Adenosine. 3'-AMP + H2O <=> Adenosine + Orthophosphate (R01562, EC 3.1.3.6). Catalysed by 2',3'-cyclic-nucleotide 2'-phosphodiesterase / 3'-nucleotidase: ABS361_08270; 5'/3'-nucleotidase: surE.
* 2',3'-Cyclic GMP => Guanosine 3'-phosphate. 2',3'-Cyclic GMP + H2O <=> Guanosine 3'-phosphate (R05135, EC 3.1.4.16). Catalysed by 2',3'-cyclic-nucleotide 2'-phosphodiesterase / 3'-nucleotidase: ABS361_08270.
* Guanosine 3'-phosphate => Guanosine. Guanosine 3'-phosphate + H2O <=> Guanosine + Orthophosphate (R02148, EC 3.1.3.6). Catalysed by 2',3'-cyclic-nucleotide 2'-phosphodiesterase / 3'-nucleotidase: ABS361_08270; 5'/3'-nucleotidase: surE.
* Sulfate => Adenylyl sulfate. ATP + Sulfate <=> Diphosphate + Adenylyl sulfate (R00529, EC 2.7.7.4). Catalysed by bifunctional enzyme CysN/CysC: cysN (ABS361_21080); sulfate adenylyltransferase subunit 2: cysD (ABS361_21075).
* Adenylyl sulfate => 3'-Phosphoadenylyl sulfate. ATP + Adenylyl sulfate <=> ADP + 3'-Phosphoadenylyl sulfate (R00509, EC 2.7.1.25). Catalysed by bifunctional enzyme CysN/CysC: cysN.

This pathway is Purine metabolism - Methyloraptor flagellatus.
KEGG pathway mflg00230
Class: Metabolism > Nucleotide metabolism

Modules complete in this genome
* De novo purine biosynthesis, PRPP + glutamine => IMP (M00048)
* Adenine ribonucleotide biosynthesis, IMP => ADP,ATP (M00049)
* Guanine ribonucleotide biosynthesis, IMP => GDP,GTP (M00050)
